Glycerolipid metabolism in Cryobacterium roopkundense RuG17
Subsystem of EMBL GEMs Cryobacterium roopkundense RuG17, a genome-scale metabolic model of Cryobacterium roopkundense RuG17. It holds 3 reactions and 5 genes.
The model file names no subsystems; reactions are grouped by the subsystem or pathway that their identifiers have in BiGG, VMH, KEGG or MetaCyc, so a group may be only a fragment of its pathway.

reaction | equation | compartment | EC | gene rule | PMID
Alcohol dehydrogenase  glycerol  NADP | D-Glyceraldehyde + H+ + NADPH -> Glycerol + NADP+ | cytosol | 1.1.1.72 | WP_035835844.1 or WP_035837611.1 | -
Dihydroxyacetone kinase | ATP + Dihydroxyacetone -> ADP + Dihydroxyacetone phosphate + H+ | cytosol | 2.7.1.29 | WP_052542295.1 | -
D-Glyceraldehyde dehydrogenase | D-Glyceraldehyde + H2O + NAD+ -> (R)-Glycerate + 2 H+ + NADH | cytosol | 1.2.1.3 | WP_035835762.1 or WP_052541944.1 | -